uracil degradation I (reductive)

Organism: Arabidopsis lyrata
Source: AlyrataCyc enzyme list, placed on PMN pathways by enzyme name (computationally predicted pathway/genome database)

Identifier: PWY-3982
Synonyms: β-alanine biosynthesis
Pathway class: β Alanine Biosynthesis; Uracil Degradation
Linked pathways: uracil -> pyrimidine deoxyribonucleosides degradation
Evidence in the reference record: computational

Summary (from the reference record of this pathway):
General Information: Pyrimidines can be catabolized through three different pathways. The best characterized is the reductive pathway (this pathway and thymine degradation(reductive)) in which pyrimidines are reduced toβ-amino acids, CO2 and ammonia. The pathway is found in mammals, microorganisms and plants [PMID 13428755, 13416173, 8650301]. The oxidative pathway is only found in a few bacterial species and has not been characterized nearly as well. In it uracil is converted to urea and malonate via barbiturate [PMID 12981104, 14955523]. A third pathway has recently been discovered in E. coli and other bacteria, but has not been characterized yet [PMID 16540542]. β-alanine is a central component of (R)-pantothenate and γ-butyrobetaine biosynthesis. In bacteria the synthesis of β-alanine occurs through the decarboxylation of L-aspartate. This route of biosynthesis however appears to be unique to prokaryotes and absent in eukaryotes. In several plants species as well as mammals β-alanine was shown to be derived from the degradation of uracil [PMID 8650301]. Radiotracer experiments in germinating grains of Triticum sativum and whole plants of Limonium latifolium showed that uracil can be efficiently converted to the β-alanine. Experiments in Arabidopsis plants indicate that pyrimidine degradation may play an important role in re-allocating nitrogen stored in pyrimidines to general nitrogen metabolism pathways under conditions of low nitrogen [PMID 19413687]. In Arabidopsis thaliana: In Arabidopsis thaliana, at least three different enzymes have been linked to this pathway based on mutant phenotypes. Mutant plants (pyd1, pyd2, and pyd3) have increased levels of uracil and decreased release of labeled CO2 from C14-labeled uracil [PMID 19413687]. Furthermore, pyd2 and pyd3 mutants cannot survive on uracil as their sole nitrogen source indicating that these two enzymes are required for uracil catabolism. pyd1 mutants can survive on uracil and have a higher fraction of labeled uracil metabolized than the other two mutants suggesting that another may catalyze the first reaction in the pathway or that an alternative route of uracil degradation that still includes the second and and third reactions shown in this pathway [PMID 19413687]. Transcripts of all three Arabidopsis genes associated with this pathway (PYD1, 2, and 3), are up-regulated by growth under low nitrogen conditions or in the presence of high levels of uracil [PMID 19413687]. Currently, very little is known about the sub-cellular compartmentation of this pathway. But, the finding that PYD1 localizes to the plastid, PYD2 to the secretory system, and PYD3 to the cytosol indicates that this degradation pathway may be associated with more than one organelle [PMID 19413687] and that various intermediates may need to be transported during the catabolic process.

Reactions in order:
1. uracil + NADPH + H+ => 5,6-dihydrouracil + NADP+ (EC 1.3.1.2; 1.3.1.2-RXN)
   enzyme: dihydropyrimidine dehydrogenase, encoded by AL3G30970
2. H2O + 5,6-dihydrouracil => H+ + 3-ureidopropanoate (EC 3.5.2.2; DIHYDROPYRIMIDINASE-RXN)
   enzyme: dihydropyrimidinase, encoded by AL6G22990
3. 3-ureidopropanoate + H2O + 2 H+ => β-alanine + ammonium + CO2 (EC 3.5.1.6; BETA-UREIDOPROPIONASE-RXN)
   no enzyme is linked to this step in the database

Genes (2): AL3G30970, AL6G22990
